A KEGG organism pathway
Organism: Thiorhodovibrio winogradskyi (Prokaryotes > Bacteria > other Gammaproteobacteria > Thiorhodovibrio)
Genes are placed on KEGG's reference pathway by orthology. The organism may not use every step.

## Reaction sequence 1
Step 1: Pyruvate + Thiamin diphosphate => 2-(alpha-Hydroxyethyl)thiamine diphosphate. Pyruvate + Thiamin diphosphate <=> 2-(alpha-Hydroxyethyl)thiamine diphosphate + CO2 (R00014, EC 1.2.4.1). Catalysed by pyruvate dehydrogenase E1 component: aceE (Thiowin_02973).
Step 2: 2-(alpha-Hydroxyethyl)thiamine diphosphate + Enzyme N6-(lipoyl)lysine <=> [Dihydrolipoyllysine-residue acetyltransferase] S-acetyldihydrolipoyllysine + Thiamin diphosphate (R03270, EC 1.2.4.1). Catalysed by pyruvate dehydrogenase E1 component: aceE.
Step 3: [Dihydrolipoyllysine-residue acetyltransferase] S-acetyldihydrolipoyllysine => Acetyl-CoA + Enzyme N6-(dihydrolipoyl)lysine. Acetyl-CoA + Enzyme N6-(dihydrolipoyl)lysine <=> CoA + [Dihydrolipoyllysine-residue acetyltransferase] S-acetyldihydrolipoyllysine (R02569, EC 2.3.1.12). Catalysed by pyruvate dehydrogenase E2 component (dihydrolipoyllysine-residue acetyltransferase): aceF_1 (Thiowin_02974).
- Alternative to steps 1-3: Pyruvate => Acetyl-CoA. Pyruvate + CoA + NAD+ <=> Acetyl-CoA + CO2 + NADH + H+ (R00209, EC 1.2.1.104). Catalysed by pyruvate dehydrogenase E1 component: aceE; dihydrolipoyl dehydrogenase: lpdA (Thiowin_02982), merA (Thiowin_03809); pyruvate dehydrogenase E2 component (dihydrolipoyllysine-residue acetyltransferase): aceF_1. Alternatively: 2 Reduced ferredoxin + Acetyl-CoA + CO2 + 2 H+ <=> 2 Oxidized ferredoxin + Pyruvate + CoA (R01196, EC 1.2.7.1). Catalysed by pyruvate ferredoxin oxidoreductase beta subunit: porB_2 (Thiowin_01929); pyruvate-ferredoxin/flavodoxin oxidoreductase: nifJ (Thiowin_02842). Alternatively: Pyruvate + CoA + Oxidized flavodoxin <=> Acetyl-CoA + CO2 + Reduced flavodoxin (R10866, EC 1.2.8.1). Catalysed by pyruvate-ferredoxin/flavodoxin oxidoreductase: nifJ.
Step 4: Enzyme N6-(dihydrolipoyl)lysine <=> Enzyme N6-(lipoyl)lysine. Enzyme N6-(dihydrolipoyl)lysine + NAD+ <=> Enzyme N6-(lipoyl)lysine + NADH + H+ (R07618, EC 1.8.1.4). Catalysed by dihydrolipoyl dehydrogenase: lpdA, merA.

## Reaction sequence 2
Step 1: Octanoyl-[acp] => [Lipoyl-carrier protein E2]-N6-octanoyl-L-lysine. Octanoyl-[acp] + Lipoyl-carrier protein E2 <=> [Lipoyl-carrier protein E2]-N6-octanoyl-L-lysine + Acyl-carrier protein (R12427, EC 2.3.1.181). Catalysed by lipoyl(octanoyl) transferase: lipB (Thiowin_05073).
Step 2: [Lipoyl-carrier protein E2]-N6-octanoyl-L-lysine => Enzyme N6-(dihydrolipoyl)lysine. [Lipoyl-carrier protein E2]-N6-octanoyl-L-lysine + [Fe-S] cluster scaffold protein carrying a [4Fe-4S]2+ cluster + 2 S-Adenosyl-L-methionine + 2 Reduced [2Fe-2S] ferredoxin + 8 H+ <=> Enzyme N6-(dihydrolipoyl)lysine + [Fe-S] cluster scaffold protein + 2 Hydrogen sulfide + 4 Fe2+ + 2 L-Methionine + 2 5'-Deoxyadenosine + 2 Oxidized [2Fe-2S] ferredoxin (R12423, EC 2.8.1.8). Catalysed by lipoyl synthase: lipA (Thiowin_01333).
Step 3: From the substrate of step 1: Octanoyl-[acp] => [Glycine cleavage system H]-N6-octanoyl-L-lysine. Octanoyl-[acp] + Glycine cleavage system H <=> [Glycine cleavage system H]-N6-octanoyl-L-lysine + Acyl-carrier protein (R12428, EC 2.3.1.181). Catalysed by lipoyl(octanoyl) transferase: lipB.
Step 4: [Glycine cleavage system H]-N6-octanoyl-L-lysine => Dihydrolipoylprotein. [Glycine cleavage system H]-N6-octanoyl-L-lysine + [Fe-S] cluster scaffold protein carrying a [4Fe-4S]2+ cluster + 2 S-Adenosyl-L-methionine + 2 Reduced [2Fe-2S] ferredoxin + 8 H+ <=> Dihydrolipoylprotein + [Fe-S] cluster scaffold protein + 2 Hydrogen sulfide + 4 Fe2+ + 2 L-Methionine + 2 5'-Deoxyadenosine + 2 Oxidized [2Fe-2S] ferredoxin (R12424, EC 2.8.1.8). Catalysed by lipoyl synthase: lipA.

## Reaction sequence 3
Step 1: Glycine + Lipoylprotein <=> [Protein]-S8-aminomethyldihydrolipoyllysine + CO2 (R03425, EC 1.4.4.2). Catalysed by glycine cleavage system P protein (glycine dehydrogenase) subunit 1: gcvPA (Thiowin_03800); glycine cleavage system P protein (glycine dehydrogenase) subunit 2: gcvPB (Thiowin_03801).
Step 2: [Protein]-S8-aminomethyldihydrolipoyllysine + Tetrahydrofolate <=> Dihydrolipoylprotein + 5,10-Methylenetetrahydrofolate + Ammonia (R04125, EC 2.1.2.10). Catalysed by glycine cleavage system T protein (aminomethyltransferase): gcvT (Thiowin_03798).
Step 3: Dihydrolipoylprotein <=> Lipoylprotein. Dihydrolipoylprotein + NAD+ <=> Lipoylprotein + NADH + H+ (R03815, EC 1.8.1.4). Catalysed by dihydrolipoyl dehydrogenase: lpdA, merA.
Step 4: From the substrate of step 2: Glycine + Tetrahydrofolate => Ammonia + 5,10-Methylenetetrahydrofolate. Glycine + Tetrahydrofolate + NAD+ <=> 5,10-Methylenetetrahydrofolate + Ammonia + CO2 + NADH + H+ (R01221, EC 1.4.1.27). Catalysed by glycine cleavage system P protein (glycine dehydrogenase) subunit 1: gcvPA; glycine cleavage system P protein (glycine dehydrogenase) subunit 2: gcvPB; dihydrolipoyl dehydrogenase: lpdA, merA; glycine cleavage system T protein (aminomethyltransferase): gcvT; glycine cleavage system H protein: gcvH (Thiowin_03799).

## Further reactions
- 2-Oxoglutarate + Thiamin diphosphate => 3-Carboxy-1-hydroxypropyl-ThPP. 2-Oxoglutarate + Thiamin diphosphate <=> 3-Carboxy-1-hydroxypropyl-ThPP + CO2 (R00621, EC 1.2.4.2). Catalysed by 2-oxoglutarate dehydrogenase E1 component: sucA (Thiowin_02827).
- 3-Carboxy-1-hydroxypropyl-ThPP + Enzyme N6-(lipoyl)lysine <=> [Dihydrolipoyllysine-residue succinyltransferase] S-succinyldihydrolipoyllysine + Thiamin diphosphate (R03316, EC 1.2.4.2). Catalysed by 2-oxoglutarate dehydrogenase E1 component: sucA.
- [Dihydrolipoyllysine-residue succinyltransferase] S-glutaryldihydrolipoyllysine => Enzyme N6-(dihydrolipoyl)lysine + Glutaryl-CoA. Glutaryl-CoA + Enzyme N6-(dihydrolipoyl)lysine <=> CoA + [Dihydrolipoyllysine-residue succinyltransferase] S-glutaryldihydrolipoyllysine (R02571, EC 2.3.1.61). Catalysed by 2-oxoglutarate dehydrogenase E2 component (dihydrolipoamide succinyltransferase): sucB (Thiowin_02828).
- [Dihydrolipoyllysine-residue succinyltransferase] S-succinyldihydrolipoyllysine => Succinyl-CoA + Enzyme N6-(dihydrolipoyl)lysine. Succinyl-CoA + Enzyme N6-(dihydrolipoyl)lysine <=> CoA + [Dihydrolipoyllysine-residue succinyltransferase] S-succinyldihydrolipoyllysine (R02570, EC 2.3.1.61). Catalysed by 2-oxoglutarate dehydrogenase E2 component (dihydrolipoamide succinyltransferase): sucB.

The pathway described above: Lipoic acid metabolism - Thiorhodovibrio winogradskyi
KEGG pathway twg00785
Class: Metabolism > Metabolism of cofactors and vitamins

## Modules complete in this genome
- Glycine cleavage system (M00621)
- Pyruvate oxidation, pyruvate => acetyl-CoA (M00307)
- Lipoic acid biosynthesis, plants and bacteria, octanoyl-ACP => dihydrolipoyl-E2/H (M00881)
